A KEGG organism pathway
Organism: Pseudoxanthomonas japonensis (Prokaryotes > Bacteria > other Gammaproteobacteria > Pseudoxanthomonas)
Derived from the reference map by orthology, which does not show that the pathway is active here.
Only part of this genome's gene assignments is listed here.

[Reaction sequence 1 (genes listed for only part of it)]
1. Sulfur-carrier protein => Adenylyl-[sulfur-carrier protein]. Reaction R07459.
2. Adenylyl-[sulfur-carrier protein] => Thiocarboxy-[sulfur-carrier protein]. Reaction R07461.
3. New starting compound: L-Tyrosine => Iminoglycine. Reaction R10246.
4. 1-Deoxy-D-xylulose 5-phosphate + Iminoglycine + Thiocarboxy-[sulfur-carrier protein] => 2-[(2R,5Z)-2-Carboxy-4-methylthiazol-5(2H)-ylidene]ethyl phosphate. 1-Deoxy-D-xylulose 5-phosphate + Iminoglycine + Thiocarboxy-[sulfur-carrier protein] <=> 2-[(2R,5Z)-2-Carboxy-4-methylthiazol-5(2H)-ylidene]ethyl phosphate + Sulfur-carrier protein + 2 H2O (R10247, EC 2.8.1.10). Catalysed by thiazole synthase: LAG73_02115.
5. 2-[(2R,5Z)-2-Carboxy-4-methylthiazol-5(2H)-ylidene]ethyl phosphate => 2-(2-Carboxy-4-methylthiazol-5-yl)ethyl phosphate. Reaction R09977.
6. New starting compound: Aminoimidazole ribotide => 4-Amino-2-methyl-5-(phosphooxymethyl)pyrimidine. Aminoimidazole ribotide + S-Adenosyl-L-methionine <=> 4-Amino-2-methyl-5-(phosphooxymethyl)pyrimidine + 5'-Deoxyadenosine + L-Methionine + Formate + CO (R03472, EC 4.1.99.17). Catalysed by phosphomethylpyrimidine synthase: thiC (LAG73_14740).
7. 4-Amino-2-methyl-5-(phosphooxymethyl)pyrimidine => 4-Amino-5-hydroxymethyl-2-methylpyrimidine diphosphate. ATP + 4-Amino-2-methyl-5-(phosphooxymethyl)pyrimidine <=> ADP + 4-Amino-5-hydroxymethyl-2-methylpyrimidine diphosphate (R04509, EC 2.7.4.7). Catalysed by hydroxymethylpyrimidine/phosphomethylpyrimidine kinase: thiD (LAG73_04800).
8. 4-Amino-5-hydroxymethyl-2-methylpyrimidine diphosphate + 2-(2-Carboxy-4-methylthiazol-5-yl)ethyl phosphate => Thiamin monophosphate. 4-Amino-5-hydroxymethyl-2-methylpyrimidine diphosphate + 2-(2-Carboxy-4-methylthiazol-5-yl)ethyl phosphate <=> Thiamin monophosphate + Diphosphate + CO2 (R10712, EC 2.5.1.3). Catalysed by thiamine-phosphate pyrophosphorylase: thiE (LAG73_01635).
9. Thiamin monophosphate => Thiamin diphosphate. ATP + Thiamin monophosphate <=> ADP + Thiamin diphosphate (R00617, EC 2.7.4.16). Catalysed by thiamine-monophosphate kinase: thiL (LAG73_13825).

[Reaction sequence 2 (genes listed for only part of it)]
1. 5-(2-Hydroxyethyl)-4-methylthiazole => 4-Methyl-5-(2-phosphooxyethyl)thiazole. Reaction R04448.
2. New starting compound: 4-Amino-5-hydroxymethyl-2-methylpyrimidine => 4-Amino-2-methyl-5-(phosphooxymethyl)pyrimidine. ATP + 4-Amino-5-hydroxymethyl-2-methylpyrimidine <=> ADP + 4-Amino-2-methyl-5-(phosphooxymethyl)pyrimidine (R03471, EC 2.7.1.49). Catalysed by hydroxymethylpyrimidine/phosphomethylpyrimidine kinase: thiD.
3. 4-Amino-2-methyl-5-(phosphooxymethyl)pyrimidine => 4-Amino-5-hydroxymethyl-2-methylpyrimidine diphosphate. Reaction R04509 (thiD), as in step 7 of reaction sequence 1.
4. 4-Amino-5-hydroxymethyl-2-methylpyrimidine diphosphate + 4-Methyl-5-(2-phosphooxyethyl)thiazole => Thiamin monophosphate. 4-Amino-5-hydroxymethyl-2-methylpyrimidine diphosphate + 4-Methyl-5-(2-phosphooxyethyl)thiazole <=> Diphosphate + Thiamin monophosphate (R03223, EC 2.5.1.3). Catalysed by thiamine-phosphate pyrophosphorylase: thiE.

[Further reactions]
  Thiamin monophosphate => Thiamine. Thiamin monophosphate + H2O <=> Thiamine + Orthophosphate (R02135, EC 3.1.3.1, 3.1.3.100). Catalysed by alkaline phosphatase: LAG73_11825; ribosome biogenesis GTPase / thiamine phosphate phosphatase: rsgA (LAG73_19170).
  Thiamin diphosphate => Thiamin monophosphate. Thiamin diphosphate + H2O <=> Thiamin monophosphate + Orthophosphate (R00615, EC 3.6.1.-). Catalysed by ribosome biogenesis GTPase / thiamine phosphate phosphatase: rsgA.
  Thiamin diphosphate => Thiamin triphosphate. Thiamin diphosphate + ADP <=> Thiamin triphosphate + AMP (R11319, EC 2.7.4.3). Catalysed by adenylate kinase: LAG73_01575.
  D-Glyceraldehyde 3-phosphate + Pyruvate => 1-Deoxy-D-xylulose 5-phosphate. Pyruvate + D-Glyceraldehyde 3-phosphate <=> 1-Deoxy-D-xylulose 5-phosphate + CO2 (R05636, EC 2.2.1.7). Catalysed by 1-deoxy-D-xylulose-5-phosphate synthase: dxs (LAG73_03550).

Name of this pathway: Thiamine metabolism - Pseudoxanthomonas japonensis
KEGG pathway pjp00730
Class: Metabolism > Metabolism of cofactors and vitamins
